MapMan bin: Photosynthesis > photophosphorylation > ATP synthase complex > membrane CF0 subcomplex
Species: Capsicum annuum
Database: MapMan bin assignment (PLAZA 5.0)
Identifier: 1.1.9.1
Parent bin: Photosynthesis > photophosphorylation > ATP synthase complex
Child terms with annotated genes: Photosynthesis > photophosphorylation > ATP synthase complex > membrane CF0 subcomplex > subunit a (7); Photosynthesis > photophosphorylation > ATP synthase complex > membrane CF0 subcomplex > subunit b (4); Photosynthesis > photophosphorylation > ATP synthase complex > membrane CF0 subcomplex > subunit b_ (1); Photosynthesis > photophosphorylation > ATP synthase complex > membrane CF0 subcomplex > subunit c (5)

Photosynthesis > photophosphorylation > ATP synthase complex > membrane CF0 subcomplex > subunit a (7):
CAN.G1185.18 CAN.G201.5 CAN.G229.14 CAN.G386.26 CAN.G517.19 CAN.G63.18 CAN.G993.7

Photosynthesis > photophosphorylation > ATP synthase complex > membrane CF0 subcomplex > subunit b (4):
CAN.G386.8, CAN.G1648.11, CAN.G612.5, CAN.G877.4

Photosynthesis > photophosphorylation > ATP synthase complex > membrane CF0 subcomplex > subunit b_ (1):
CAN.G1230.3

Photosynthesis > photophosphorylation > ATP synthase complex > membrane CF0 subcomplex > subunit c (5):
CAN.G1167.14, CAN.G1167.13, CAN.G939.11, CAN.G612.4, CAN.G877.3
